A KEGG organism pathway
Organism: Sphaerochaeta globosa (Prokaryotes > Bacteria > Spirochaetota > Sphaerochaeta)
Projected from a reference pathway through KEGG orthologs, so not all of it need apply to this organism.

[Genes]
* SpiBuddy_1363: RNA polymerase, sigma 70 subunit, RpoD subfamily [K03086]

Name of this pathway: Flagellar assembly - Sphaerochaeta globosa
KEGG pathway sbu02040
Class: Cellular Processes > Cell motility
